Organism: Micromonas commoda
Source: MapMan bin assignment (PLAZA 5.0)

Genes assigned to this bin (1):
- MCO11G337

MapMan bin: Redox homeostasis > tocopherol biosynthesis > tocopherol cyclase (VTE1/TC)
Identifier: 10.6.5
Parent bin: Redox homeostasis > tocopherol biosynthesis
